A KEGG organism pathway
Organism: Corynebacterium singulare (Prokaryotes > Bacteria > Actinomycetota > Corynebacterium)
Derived from the reference map by orthology, which does not show that the pathway is active here.

## Genes
ssb1 (CSING_04005): single-stranded DNA-binding protein [K03111]
ssb3 (CSING_12745): single-strand binding protein [K03111]
ssb2 (CSING_10630): single stranded DNA-binding protein [K03111]
recF (CSING_00015): DNA replication and repair protein RecF [K03629]
recO (CSING_10000): DNA replication and repair protein RecO [K03584]
recR (CSING_00965): DNA replication and repair protein RecR [K06187]
recA (CSING_08190): RecA protein [K03553]
polA (CSING_07535): DNA polymerase I [K02335; EC 2.7.7.7]
ruvA (CSING_07750): Holliday junction DNA helicase subunit RuvA [K03550]
ruvB (CSING_07745): Holliday junction DNA helicase subunit RuvB [K03551; EC 5.6.2.4]
ruvC (CSING_07755): Holliday junction endonuclease RuvC [K01159; EC 3.1.21.10]
recG (CSING_06470): ATP-dependent DNA helicase RecG [K03655; EC 5.6.2.4]
CSING_10325: putative transcriptional regulator with HTH domain [K03655; EC 5.6.2.4]
CSING_13005: putative transcriptional regulator with HTH domain [K03655; EC 5.6.2.4]
CSING_02925: putative transcriptional regulator with HTH domain [K03655; EC 5.6.2.4]
dnaE (CSING_08900): DNA polymerase III, alpha subunit [K02337; EC 2.7.7.7]
dnaN (CSING_00010): DNA polymerase III, beta subunit [K02338; EC 2.7.7.7]
CSING_00955: DNA polymerase III, subunit gamma/tau [K02343; EC 2.7.7.7]
holA (CSING_10280): DNA polymerase III, delta subunit [K02340; EC 2.7.7.7]
CSING_01375: DNA polymerase III, delta subunit [K02341; EC 2.7.7.7]
CSING_00980: hypothetical protein [K02342; EC 2.7.7.7]
dnaQ2 (CSING_06055): DNA polymerase III epsilon subunit-like 3'-5' exonuclease [K02342; EC 2.7.7.7]
CSING_08850: DNA polymerase III epsilon subunit-like 3'-5' exonuclease [K02342; EC 2.7.7.7]
dnaQ3 (CSING_06215): Exonuclease [K02342; EC 2.7.7.7]
priA (CSING_06575): replication restart DNA helicase PriA [K04066; EC 5.6.2.4]

The pathway described above: Homologous recombination - Corynebacterium singulare
KEGG pathway csx03440
Class: Genetic Information Processing > Replication and repair

Homologous recombination (HR) is essential for the accurate repair of DNA double-strand breaks (DSBs), potentially lethal lesions. HR takes place in the late S-G2 phase of the cell cycle and involves the generation of a single-stranded region of DNA, followed by strand invasion, formation of a Holliday junction, DNA synthesis using the intact strand as a template, branch migration and resolution. It is investigated that RecA/Rad51 family proteins play a central role. The breast cancer susceptibility protein Brca2 and the RecQ helicase BLM (Bloom syndrome mutated) are tumor suppressors that maintain genome integrity, at least in part, through HR.
